FAD biosynthesis in Xenorhabdus szentirmaii DSM 16338

Class: Cofactor biosynthesis. Proteins placed by automatic annotation (unreviewed entries).

Sub-pathway: FAD from FMN
Step 1 of 1: FAD synthase (EC 2.7.7.2); riboflavin kinase (EC 2.7.1.26). Genes: ribF (XSR1_490014, W1J532)
  FMN + ATP + H(+) = FAD + diphosphate [RHEA:17237]
  riboflavin + ATP = FMN + ADP + H(+) [RHEA:14357]
